Transport, Outer Membrane Porin in Desulfurispora thermophila DSM 16022
Subsystem of EMBL GEMs Desulfurispora thermophila DSM 16022, a genome-scale metabolic model of Desulfurispora thermophila DSM 16022. It holds 68 reactions and 2 genes.
The model file names no subsystems; reactions are grouped by the subsystem or pathway that their identifiers have in BiGG, VMH, KEGG or MetaCyc, so a group may be only a fragment of its pathway.

- L-alanine-D-glutamate-meso-2,6-diaminoheptanedioate [extracellular space] <=> L-alanine-D-glutamate-meso-2,6-diaminoheptanedioate [periplasm]. LalaDgluMdap (tripeptide) transport via diffusion (extracellular to periplasm), no gene assigned.
- L-alanine-D-glutamate-meso-2,6-diaminoheptanedioate-D-alanine [extracellular space] <=> L-alanine-D-glutamate-meso-2,6-diaminoheptanedioate-D-alanine [periplasm]. LalaDgluMdapDala (pentapeptide) transport via diffusion (extracellular to periplasm), no gene assigned.
- Acetate [extracellular space] <=> Acetate [periplasm]. Acetate transport via diffusion (extracellular to periplasm), encoded by WP_018086505.1.
- Adenine [extracellular space] <=> Adenine [periplasm]. Adenine transport via diffusion (extracellular to periplasm), no gene assigned.
- N-Acetyl-D-glucosamine(anhydrous)N-Acetylmuramic acid [extracellular space] <=> N-Acetyl-D-glucosamine(anhydrous)N-Acetylmuramic acid [periplasm]. GlcNAc-anhMurNAc transport via diffusion (extracellular to periplasm), no gene assigned.
- L-Arginine [extracellular space] <=> L-Arginine [periplasm]. L-arginine transport via diffusion (extracellular to periplasm), no gene assigned.
- Arsenite [extracellular space] <=> Arsenite [periplasm]. Arsenite transport via diffusion (extracellular to periplasm), no gene assigned.
- Butyrate (n-C4:0) [extracellular space] <=> Butyrate (n-C4:0) [periplasm]. Butyrate transport via diffusion (extracellular to periplasm), encoded by WP_018086505.1.
- Calcium [extracellular space] <=> Calcium [periplasm]. Calcium (Ca+2) transport via diffusion (extracellular to periplasm) (EC 3.6.3.8), encoded by WP_018086505.1.
- Cys-Gly [extracellular space] <=> Cys-Gly [periplasm]. L-Cysteinylglycine transport via diffusion (extracellular to periplasm), no gene assigned.
- Chloride [extracellular space] <=> Chloride [periplasm]. Chloride (Cl-1) transport via diffusion (extracellular to periplasm), encoded by WP_018086505.1.
- CO2 [extracellular space] <=> CO2 [periplasm]. CO2 transport via diffusion (extracellular to periplasm), encoded by WP_018086505.1.
- Co2+ [extracellular space] <=> Co2+ [periplasm]. Cobalt (Co+2) transport via diffusion (extracellular to periplasm), encoded by WP_018086505.1.
- Cu2+ [extracellular space] <=> Cu2+ [periplasm]. Copper (Cu+2) transport via diffusion (extracellular to periplasm), encoded by WP_018086505.1.
- D-Alanine [extracellular space] <=> D-Alanine [periplasm]. D-Alanine transport via diffusion (extracellular to periplasm), no gene assigned.
- D Arabinose [extracellular space] <=> D Arabinose [periplasm]. D-arabinose transport via diffusion (extracellular to periplasm), encoded by WP_018086717.1.
- Decanoate (n-C10:0) [extracellular space] <=> Decanoate (n-C10:0) [periplasm]. Decanoate transport via diffusion (extracellular to periplasm), no gene assigned.
- D-Lactate [extracellular space] <=> D-Lactate [periplasm]. D-lactate transport via diffusion (extracellular to periplasm), no gene assigned.
- Ethanolamine [extracellular space] <=> Ethanolamine [periplasm]. Ethanolamine transport via diffusion (extracellular), no gene assigned.
- Ethanol [extracellular space] <=> Ethanol [periplasm]. Ethanol transport via diffusion (extracellular to periplasm), encoded by WP_018086505.1.
- Fe2+ [extracellular space] <=> Fe2+ [periplasm]. Iron (II) transport via diffusion (extracellular to periplasm), encoded by WP_018086505.1.
- Fe3+ [extracellular space] <=> Fe3+ [periplasm]. Iron (III) transport via diffusion (extracellular to periplasm), encoded by WP_018086505.1.
- Formate [extracellular space] <=> Formate [periplasm]. Formate transport via diffusion (extracellular to periplasm), encoded by WP_018086505.1.
- D-Fructose [extracellular space] <=> D-Fructose [periplasm]. D-fructose transport via diffusion (extracellular to periplasm), no gene assigned.
- Sn-Glycero-3-phosphocholine [extracellular space] <=> Sn-Glycero-3-phosphocholine [periplasm]. Glycero-3-phosphocholine transport via diffusion (extracellular to periplasm), no gene assigned.
- Sn-Glycero-3-phosphoethanolamine [extracellular space] <=> Sn-Glycero-3-phosphoethanolamine [periplasm]. Glycero-3-phosphoethanolamine transport via diffusion (extracellular to periplasm), no gene assigned.
- Sn-Glycero-3-phospho-1-inositol [extracellular space] <=> Sn-Glycero-3-phospho-1-inositol [periplasm]. Glycero-3-phospho-1-inositol transport via diffusion (extracellular to periplasm), no gene assigned.
- Glycerophosphoserine [extracellular space] <=> Glycerophosphoserine [periplasm]. Glycerophosphserine transport via diffusion (extracellular to periplasm), no gene assigned.
- D-Galacturonate [extracellular space] <=> D-Galacturonate [periplasm]. D-galacturonate transport via diffusion (extracellular to periplasm), encoded by WP_018086505.1.
- D-Glucuronate [extracellular space] <=> D-Glucuronate [periplasm]. D-glucuronat transport via diffusion (extracellular to periplasm), encoded by WP_018086505.1.
- Glycerol 3-phosphate [extracellular space] <=> Glycerol 3-phosphate [periplasm]. Glycerol-3-phosphate transport via diffusion (extracellular to periplasm), no gene assigned.
- (R)-Glycerate [extracellular space] <=> (R)-Glycerate [periplasm]. D-glycerate transport via diffusion (extracellular to periplasm), no gene assigned.
- Glycerol [extracellular space] <=> Glycerol [periplasm]. Glycerol transport via diffusion (extracellular to periplasm), encoded by WP_018086505.1.
- H2O [extracellular space] <=> H2O [periplasm]. H2O transport via diffusion (extracellular to periplasm), encoded by WP_018086505.1 (can also be spontaneous).
- H2 [extracellular space] <=> H2 [periplasm]. Hydrogen transport via diffusion (extracellular to periplasm), encoded by WP_018086505.1.
- H+ [extracellular space] <=> H+ [periplasm]. Proton transport via diffusion (extracellular to periplasm), encoded by WP_018086505.1.
- Hexanoate (n-C6:0) [extracellular space] <=> Hexanoate (n-C6:0) [periplasm]. Hexanoate transport via diffusion (extracellular to periplasm), no gene assigned.
- Hypoxanthine [extracellular space] <=> Hypoxanthine [periplasm]. Hypoxanthine transport via diffusion (extracellular to periplasm), encoded by WP_018086505.1.
- L-Isoleucine [extracellular space] <=> L-Isoleucine [periplasm]. L-isoleucine transport via diffusion (extracellular to periplasm), encoded by WP_018086505.1.
- Myo-Inositol [extracellular space] <=> Myo-Inositol [periplasm]. Inositol transport via diffusion (extracellular to periplasm), no gene assigned.
- Potassium [extracellular space] <=> Potassium [periplasm]. Potassium transport via diffusion (extracellular to periplasm), encoded by WP_018086505.1.
- L-Leucine [extracellular space] <=> L-Leucine [periplasm]. L-leucine transport via diffusion (extracellular to periplasm), encoded by WP_018086505.1.
- L-Lactate [extracellular space] <=> L-Lactate [periplasm]. L-lactate transport via diffusion (extracellular to periplasm), no gene assigned.
- L-Lysine [extracellular space] <=> L-Lysine [periplasm]. L-lysine transport via diffusion (extracellular to periplasm), encoded by WP_018086505.1.
- L-Malate [extracellular space] <=> L-Malate [periplasm]. Malate transport via diffusion (extracellular to periplasm), no gene assigned.
- Melibiose [extracellular space] <=> Melibiose [periplasm]. Melibiose transport via diffusion (extracellular to periplasm), no gene assigned.
- Methanol [extracellular space] <=> Methanol [periplasm]. Methanol transport via diffusion (extracellular to periplasm), encoded by WP_018086505.1.
- Magnesium [extracellular space] <=> Magnesium [periplasm]. Magnesium (Mg+2) transport via diffusion (extracellular to periplasm), encoded by WP_018086505.1.
- Mn2+ [extracellular space] <=> Mn2+ [periplasm]. Manganese (Mn+2) transport via diffusion (extracellular to periplasm), encoded by WP_018086505.1.
- Molybdate [extracellular space] <=> Molybdate [periplasm]. Molybdate transport via diffusion (extracellular to periplasm), encoded by WP_018086505.1.
- Nitrous oxide [extracellular space] <=> Nitrous oxide [periplasm]. Nitrious oxide transport via diffusion (extracellular to periplasm), no gene assigned.
- Sodium [extracellular space] <=> Sodium [periplasm]. Sodium transport via diffusion (extracellular to periplasm), encoded by WP_018086505.1.
- Ammonium [extracellular space] <=> Ammonium [periplasm]. Ammonia transport via diffusion (extracellular to periplasm), encoded by WP_018086505.1 (can also be spontaneous).
- Nickel [extracellular space] <=> Nickel [periplasm]. Nickel transport via diffusion (extracellular to periplasm), encoded by WP_018086505.1.
- Nitrite [extracellular space] <=> Nitrite [periplasm]. Nitrite transport via diffusion (extracellular to periplasm), encoded by WP_018086505.1.
- Nitrate [extracellular space] <=> Nitrate [periplasm]. Nitrate transport via diffusion (extracellular to periplasm), encoded by WP_018086505.1.
- Octanoate (n-C8:0) [extracellular space] <=> Octanoate (n-C8:0) [periplasm]. Octanoate transport via diffusion (extracellular to periplasm), no gene assigned.
- Phosphate [extracellular space] <=> Phosphate [periplasm]. Phosphate transport via diffusion (extracellular to periplasm), encoded by WP_018086505.1.
- Propionate (n-C3:0) [extracellular space] <=> Propionate (n-C3:0) [periplasm]. Propionate transport via diffusion, encoded by WP_018086505.1.
- L-Prolinylglycine [extracellular space] <=> L-Prolinylglycine [periplasm]. L-Prolinylglycine transport via diffusion (extracellular to periplasm), no gene assigned.
- Putrescine [extracellular space] <=> Putrescine [periplasm]. Putrescine transport via diffusion (extracellular to periplasm), no gene assigned.
- Pyruvate [extracellular space] <=> Pyruvate [periplasm]. Pyruvate transport via diffusion (extracellular to periplasm), encoded by WP_018086505.1.
- Raffinose [extracellular space] <=> Raffinose [periplasm]. Raffinose transport transport via diffusion extracellular to periplasm, encoded by WP_018086717.1.
- Sulfate [extracellular space] <=> Sulfate [periplasm]. Sulfate transport via diffusion (extracellular to periplasm), encoded by WP_018086505.1.
- Thiosulfate [extracellular space] <=> Thiosulfate [periplasm]. Thiosulfate transport via diffusion (extracellular to periplasm), encoded by WP_018086505.1.
- Uracil [extracellular space] <=> Uracil [periplasm]. Uracil transport via diffusion (extracellular to periplasm), no gene assigned.
- L-Valine [extracellular space] <=> L-Valine [periplasm]. L-valine transport via diffusion (extracellular to periplasm), encoded by WP_018086505.1.
- Zinc [extracellular space] <=> Zinc [periplasm]. Zinc (Zn+2) transport via diffusion (extracellular to periplasm), encoded by WP_018086505.1.